# RNA processing > mRNA silencing > miRNA pathway > miRNA uridylation and cytidylation > uridylyltransferase (HESO1)

Organism: Saccharum spontaneum
Source: MapMan bin assignment (PLAZA 5.0)

Genes assigned to this bin (2):
- Sspon.03G0039860-1C
- Sspon.03G0002800-2C

Identifier: 16.9.2.9.1
Parent bin: RNA processing > mRNA silencing > miRNA pathway > miRNA uridylation and cytidylation
